PpGpp biosynthesis in Cellulomonas terrae

Class: Purine metabolism. Proteins placed by automatic annotation (unreviewed entries).

Sub-pathway: ppGpp from GTP
Step 1 of 2: GTP diphosphokinase (EC 2.7.6.5). Genes: relA (CTE05_06750, A0A511JGK9)
  GTP + ATP = guanosine 3'-diphosphate 5'-triphosphate + AMP [RHEA:22088]
